Organism: Zoysia japonica ssp. nagirizaki
Source: MapMan bin assignment (PLAZA 5.0)

Genes assigned to this bin (1):
- Zjn_sc00103.1.g00980.1.sm.mkhc

MapMan bin: Nucleotide metabolism > deoxynucleotides > salvage pathway > thymidine kinase (TK1)
Identifier: 6.3.2.1
Parent bin: Nucleotide metabolism > deoxynucleotides > salvage pathway
